A KEGG organism pathway
Organism: Lynx rufus (bobcat) (Eukaryotes > Animals > Mammals > Carnivora)
The steps and any description are KEGG's general ones. This genome's genes are matched to them by orthology.

## Reaction sequence 1
1) D-Glucose 1-phosphate => UDP-glucose. UTP + D-Glucose 1-phosphate <=> Diphosphate + UDP-glucose (R00289, EC 2.7.7.9). Catalysed by UTP--glucose-1-phosphate uridylyltransferase: UGP2 (124504242).
2) UDP-glucose => UDP-glucuronate. UDP-glucose + H2O + 2 NAD+ <=> UDP-glucuronate + 2 NADH + 2 H+ (R00286, EC 1.1.1.22). Catalysed by UDPglucose 6-dehydrogenase: UGDH (124520731).
3) UDP-glucuronate <=> beta-D-Glucuronoside. UDP-glucuronate + ROH <=> UDP + beta-D-Glucuronoside (R01383, EC 2.4.1.17). Catalysed by glucuronosyltransferase: 124515745, 124520520, 124520582.
4) beta-D-Glucuronoside => D-Glucuronate. H2O + beta-D-Glucuronoside <=> D-Glucuronate + Alcohol (R01478, EC 3.2.1.31). Catalysed by beta-glucuronidase: GUSB (124519157); klotho: KL (124508880).
5) D-Glucuronate <=> L-Gulonate. L-Gulonate + NADP+ <=> D-Glucuronate + NADPH + H+ (R01481, EC 1.1.1.2). Catalysed by alcohol dehydrogenase (NADP+): AKR1A1 (124515454).
6) L-Gulonate <=> L-Gulono-1,4-lactone. L-Gulono-1,4-lactone + H2O <=> L-Gulonate (R02933, EC 3.1.1.17). Catalysed by gluconolactonase: RGN (124509699).
7) L-Gulono-1,4-lactone => Ascorbate. L-Gulono-1,4-lactone + Oxygen <=> L-xylo-Hexulonolactone + Hydrogen peroxide (R03184, EC 1.1.3.8). Catalysed by L-gulonolactone oxidase: 124521196. Then: Ascorbate <=> L-xylo-Hexulonolactone (R00647). Non-enzymatic. Alternatively: L-Gulono-1,4-lactone + Oxygen <=> Ascorbate + Hydrogen peroxide (R10053, EC 1.1.3.8). Catalysed by L-gulonolactone oxidase: 124521196.

## Further reactions
myo-Inositol => D-Glucuronate. myo-Inositol + Oxygen <=> D-Glucuronate + H2O (R01184, EC 1.13.99.1). Catalysed by inositol oxygenase: MIOX (124502435).
UDP-glucuronate => D-Glucuronate. UDP-glucuronate + H2O <=> UDP + D-Glucuronate (R08615, EC 2.4.1.17). Catalysed by glucuronosyltransferase: 124515745, 124520520, 124520582.
D-Glucuronolactone <=> D-Glucarate. D-Glucuronolactone + NAD+ + 2 H2O <=> D-Glucarate + NADH + H+ (R02957, EC 1.2.1.3). Catalysed by aldehyde dehydrogenase (NAD+): ALDH16A1 (124510915), ALDH2 (124518253), ALDH3A2 (124519553), ALDH1B1 (124526181); aldehyde dehydrogenase family 9 member A1: ALDH9A1 (124509924); aldehyde dehydrogenase family 7 member A1: ALDH7A1 (124515272).
2,5-Dioxopentanoate <=> 2-Oxoglutarate. 2,5-Dioxopentanoate + NADP+ + H2O <=> 2-Oxoglutarate + NADPH + H+ (R00264, EC 1.2.1.3). Catalysed by aldehyde dehydrogenase (NAD+): ALDH16A1, ALDH2, ALDH3A2, ALDH1B1.

## Compounds on the reference map, across all species
Pyruvate; 2-Oxoglutarate; UDP-glucose; Ascorbate; GDP-mannose; myo-Inositol; UDP-glucuronate; D-Glucuronate; D-Arabinose; D-Xylulose 5-phosphate; L-Arabinose; D-Galacturonate; 2,5-Dioxopentanoate; L-Arabinonate; D-Tagaturonate; UDP-D-galacturonate; 3-Dehydro-L-gulonate; D-Arabinono-1,4-lactone; 5-Dehydro-4-deoxy-D-glucarate; 2-Dehydro-3-deoxy-L-arabinonate; L-Gulonate; D-Glucarate; D-Arabinonate; D-Galactarate; L-Gulono-1,4-lactone; Monodehydroascorbate; L-Ribulose 5-phosphate; L-Arabinono-1,4-lactone; L-Galactono-1,4-lactone; 2-Hydroxy-3-oxopropanoate; Threonate; L-Galactose; GDP-L-galactose; D-Glucuronolactone; beta-D-Glucuronoside; 3-Dehydro-L-threonate; L-xylo-Hexulonolactone; L-Xylulose 5-phosphate; 2-Dehydro-3-deoxy-D-xylonate; 2-Dehydro-3-deoxy-D-glucarate; 1-Phospho-alpha-D-galacturonate; (4R,5S)-4,5,6-Trihydroxy-2,3-dioxohexanoate; D-Glucuronate 1-phosphate; L-Xylonate; L-Lyxonate; Dehydroascorbate; Dehydro-D-arabinono-1,4-lactone; 3-Dehydro-L-gulonate 6-phosphate; L-Gulose; L-Gulose 1-phosphate; GDP-L-gulose; beta-L-Galactose 1-phosphate; L-Galactonate; L-Ascorbate 6-phosphate; D-Galactaro-1,5-lactone; D-Galactaro-1,4-lactone; L-Galactono-1,5-lactone

The pathway described above: Ascorbate and aldarate metabolism - Lynx rufus (bobcat)
KEGG pathway lruf00053
Class: Metabolism > Carbohydrate metabolism

## Modules complete in this genome
Ascorbate biosynthesis, animals, glucose-1P => ascorbate (M00129)

## Related pathways
Citrate cycle (TCA cycle); Pentose and glucuronate interconversions; Fructose and mannose metabolism; Amino sugar and nucleotide sugar metabolism; Glyoxylate and dicarboxylate metabolism
